Organism: Triticum aestivum
Source: MapMan bin assignment (PLAZA 5.0)

Genes assigned to this bin (3):
- LOC123052345 (protein ROLLING AND ERECT LEAF 2)
- LOC123128396 (protein ROLLING AND ERECT LEAF 2)
- LOC123181671 (protein ROLLING AND ERECT LEAF 2)

MapMan bin: Nutrient uptake > nitrogen assimilation > nitrate uptake system > signalling factor (NRG2)
Identifier: 25.1.2.2
Parent bin: Nutrient uptake > nitrogen assimilation > nitrate uptake system
